One subsystem of EMBL GEMs Halomonas salina B6, a genome-scale metabolic model of Halomonas salina B6: 155 reactions and 6 genes.
The model file names no subsystems; reactions are grouped by the subsystem or pathway that their identifiers have in BiGG, VMH, KEGG or MetaCyc, so a group may be only a fragment of its pathway.

1. 3 hydroxyphenylacetic acid transport via diffusion extracellular to periplasm
   3 Hydroxyphenylacetic acid [extracellular space] <=> 3 Hydroxyphenylacetic acid [periplasm]
   Genes: WP_040184836.1 or WP_052448656.1

2. 3-hydroxypropionate transport via diffusion (extracellular to periplasm)
   3-Hydroxypropanoate [extracellular space] <=> 3-Hydroxypropanoate [periplasm]
   Genes: WP_040184836.1

3. LalaDgluMdap (tripeptide) transport via diffusion (extracellular to periplasm)
   L-alanine-D-glutamate-meso-2,6-diaminoheptanedioate [extracellular space] <=> L-alanine-D-glutamate-meso-2,6-diaminoheptanedioate [periplasm]
   Genes: WP_040184836.1

4. LalaDgluMdapDala (pentapeptide) transport via diffusion (extracellular to periplasm)
   L-alanine-D-glutamate-meso-2,6-diaminoheptanedioate-D-alanine [extracellular space] <=> L-alanine-D-glutamate-meso-2,6-diaminoheptanedioate-D-alanine [periplasm]
   Genes: WP_040184836.1

5. 5-Dehydro-D-gluconate transport via diffusion (extracellular to periplasm)
   5-Dehydro-D-gluconate [extracellular space] <=> 5-Dehydro-D-gluconate [periplasm]
   Genes: WP_040184836.1

6. 4-aminobutyrate transport via diffusion (extracellular to periplasm)
   4-Aminobutanoate [extracellular space] <=> 4-Aminobutanoate [periplasm]
   Genes: WP_040184836.1

7. Acetoacetate transport via diffusion (extracellular to periplasm)
   Acetoacetate [extracellular space] <=> Acetoacetate [periplasm]
   Genes: WP_040184836.1

8. Acetaldehyde transport via diffusion (extracellular to periplasm)
   Acetaldehyde [extracellular space] <=> Acetaldehyde [periplasm]
   Genes: WP_040184836.1

9. O-Acetyl-L-serine transport via diffusion (extracellular to periplasm)
   O-Acetyl-L-serine [extracellular space] <=> O-Acetyl-L-serine [periplasm]
   Genes: WP_040184836.1

10. Acetate transport via diffusion (extracellular to periplasm)
   Acetate [extracellular space] <=> Acetate [periplasm]
   Genes: WP_040183700.1 or WP_040184836.1 or WP_040186607.1

11. Adenine transport via diffusion (extracellular to periplasm)
   Adenine [extracellular space] <=> Adenine [periplasm]
   Genes: WP_040184836.1

12. Agmatine transport via diffusion (extracellular to periplasm)
   Agmatine [extracellular space] <=> Agmatine [periplasm]
   Genes: WP_040184836.1

13. D-alanyl-D-alanine (DalaDala) transport via diffusion (extracellular to periplasm)
   D-Alanyl-D-alanine [extracellular space] <=> D-Alanyl-D-alanine [periplasm]
   Genes: WP_040184836.1

14. L-alanine transport via diffusion (extracellular to periplasm)
   L-Alanine [extracellular space] <=> L-Alanine [periplasm]
   Genes: WP_040184836.1

15. Allantoin transport via diffusion (extracellular to periplasm)
   Allantoin [extracellular space] <=> Allantoin [periplasm]
   Genes: WP_040184836.1

16. GlcNAc-anhMurNAc transport via diffusion (extracellular to periplasm)
   N-Acetyl-D-glucosamine(anhydrous)N-Acetylmuramic acid [extracellular space] <=> N-Acetyl-D-glucosamine(anhydrous)N-Acetylmuramic acid [periplasm]
   Genes: WP_040184836.1

17. L-arabinose transport via diffusion (extracellular to periplasm)
   L-Arabinose [extracellular space] <=> L-Arabinose [periplasm]
   Genes: WP_040184836.1

18. L-arginine transport via diffusion (extracellular to periplasm)
   L-Arginine [extracellular space] <=> L-Arginine [periplasm]
   Genes: WP_040184836.1

19. L-asparagine transport via diffusion (extracellular to periplasm)
   L-Asparagine [extracellular space] <=> L-Asparagine [periplasm]
   Genes: WP_040184836.1

20. Arsenite transport via diffusion (extracellular to periplasm)
   Arsenite [extracellular space] <=> Arsenite [periplasm]
   Genes: WP_040184836.1

21. L-aspartate transport via diffusion (extracellular to periplasm)
   L-Aspartate [extracellular space] <=> L-Aspartate [periplasm]
   Genes: WP_040184836.1

22. Butyrate transport via diffusion (extracellular to periplasm)
   Butyrate (n-C4:0) [extracellular space] <=> Butyrate (n-C4:0) [periplasm]
   Genes: WP_040183700.1 or WP_040184836.1 or WP_040186607.1

23. Calcium (Ca+2) transport via diffusion (extracellular to periplasm), EC 3.6.3.8
   Calcium [extracellular space] <=> Calcium [periplasm]
   Genes: WP_040183700.1 or WP_040184836.1 or WP_040186607.1

24. Cadmium (Cd+2) transport via diffusion (extracellular to periplasm)
   Cadmium [extracellular space] <=> Cadmium [periplasm]
   Genes: WP_040183700.1 or WP_040184836.1 or WP_040186607.1

25. L-Cysteinylglycine transport via diffusion (extracellular to periplasm)
   Cys-Gly [extracellular space] <=> Cys-Gly [periplasm]
   Genes: WP_040184836.1

26. Choline transport via diffusion (extracellular to periplasm)
   Choline [extracellular space] <=> Choline [periplasm]
   Genes: WP_040184836.1

27. Chitobiose transport via diffusion (extracellular to periplasm)
   N,N'-diacetylchitobiose [extracellular space] <=> N,N'-diacetylchitobiose [periplasm]
   Genes: WP_040184836.1

28. Citrate transport via diffusion (extracellular to periplasm)
   Citrate [extracellular space] <=> Citrate [periplasm]
   Genes: WP_040184836.1

29. Cellobiose transport transport via diffusion extracellular to periplasm
   Cellobiose [extracellular space] <=> Cellobiose [periplasm]
   Genes: WP_040184836.1 or WP_052448656.1

30. Cellobiose transport via permease
   Cellobiose [periplasm] => Cellobiose [cytosol]

31. Chloride (Cl-1) transport via diffusion (extracellular to periplasm)
   Chloride [extracellular space] <=> Chloride [periplasm]
   Genes: WP_040183700.1 or WP_040184836.1 or WP_040186607.1

32. Chloramphenicol transport via diffusion (extracellular to periplasm)
   Chloramphenicol [extracellular space] <=> Chloramphenicol [periplasm]
   Genes: WP_040184836.1

33. CO2 transport via diffusion (extracellular to periplasm)
   CO2 [extracellular space] <=> CO2 [periplasm]
   Genes: WP_040183700.1 or WP_040184836.1 or WP_040186607.1

34. Cobalt (Co+2) transport via diffusion (extracellular to periplasm)
   Co2+ [extracellular space] <=> Co2+ [periplasm]
   Genes: WP_040183700.1 or WP_040184836.1 or WP_040186607.1

35. L-carnitine transport via diffusion (extracellular to periplasm)
   L-Carnitine [extracellular space] <=> L-Carnitine [periplasm]
   Genes: WP_040184836.1

36. Copper (Cu+2) transport via diffusion (extracellular to periplasm)
   Cu2+ [extracellular space] <=> Cu2+ [periplasm]
   Genes: WP_040183700.1 or WP_040184836.1 or WP_040186607.1

37. Cyanate transport via diffusion (extracellular to periplasm)
   Cyanate [extracellular space] <=> Cyanate [periplasm]
   Genes: WP_040184836.1

38. L-cysteine transport via diffusion (extracellular to periplasm)
   L-Cysteine [extracellular space] <=> L-Cysteine [periplasm]
   Genes: WP_040184836.1

39. Cytidine transport via diffusion (extracellular to periplasm)
   Cytidine [extracellular space] <=> Cytidine [periplasm]
   Genes: WP_040184836.1

40. D-Alanine transport via diffusion (extracellular to periplasm)
   D-Alanine [extracellular space] <=> D-Alanine [periplasm]
   Genes: WP_040184836.1

41. D-arabinose transport via diffusion (extracellular to periplasm)
   D Arabinose [extracellular space] <=> D Arabinose [periplasm]
   Genes: WP_040184836.1 or WP_052448656.1

42. Decanoate transport via diffusion (extracellular to periplasm)
   Decanoate (n-C10:0) [extracellular space] <=> Decanoate (n-C10:0) [periplasm]
   Genes: WP_040184836.1

43. 2-dehydro-3-deoxy-D-gluconate transport via diffusion (extracellular to periplasm)
   2-Dehydro-3-deoxy-D-gluconate [extracellular space] <=> 2-Dehydro-3-deoxy-D-gluconate [periplasm]
   Genes: WP_040184836.1

44. Dihydroxyacetone transport via diffusion (extracellular to periplasm)
   Dihydroxyacetone [extracellular space] <=> Dihydroxyacetone [periplasm]
   Genes: WP_040184836.1

45. Dimethyl sulfoxide transport via diffusion (extracellular to periplasm)
   Dimethyl sulfoxide [extracellular space] <=> Dimethyl sulfoxide [periplasm]
   Genes: WP_040184836.1

46. Dimethyl sulfide transport via diffusion (extracellular to periplasm)
   Dimethyl sulfide [extracellular space] <=> Dimethyl sulfide [periplasm]
   Genes: WP_040184836.1

47. Doxorubicin transport via diffusion (extracellular to periplasm)
   Doxorubicin [extracellular space] <=> Doxorubicin [periplasm]
   Genes: WP_040184836.1

48. Ethanol transport via diffusion (extracellular to periplasm)
   Ethanol [extracellular space] <=> Ethanol [periplasm]
   Genes: WP_040183700.1 or WP_040184836.1 or WP_040186607.1

49. Formaldehyde transport via diffusion (extracellular to periplasm)
   Formaldehyde [extracellular space] <=> Formaldehyde [periplasm]
   Genes: WP_040184836.1

50. Iron (II) transport via diffusion (extracellular to periplasm)
   Fe2+ [extracellular space] <=> Fe2+ [periplasm]
   Genes: WP_040183700.1 or WP_040184836.1 or WP_040186607.1

51. Iron (III) transport via diffusion (extracellular to periplasm)
   Fe3+ [extracellular space] <=> Fe3+ [periplasm]
   Genes: WP_040183700.1 or WP_040184836.1 or WP_040186607.1

52. Ferrioxamine G transport via diffusion extracellular to periplasm
   Ferrioxamine-G [extracellular space] <=> Ferrioxamine-G [periplasm]

53. Formate transport via diffusion (extracellular to periplasm)
   Formate [extracellular space] <=> Formate [periplasm]
   Genes: WP_040183700.1 or WP_040184836.1 or WP_040186607.1

54. D-fructose transport via diffusion (extracellular to periplasm)
   D-Fructose [extracellular space] <=> D-Fructose [periplasm]
   Genes: WP_040184836.1

55. Fumarate transport via diffusion (extracellular to periplasm)
   Fumarate [extracellular space] <=> Fumarate [periplasm]
   Genes: WP_040184836.1

56. Fusidic acid transport via diffusion (extracellular to periplasm)
   Fusidic acid [extracellular space] <=> Fusidic acid [periplasm]
   Genes: WP_040184836.1

57. Glycero-3-phosphocholine transport via diffusion (extracellular to periplasm)
   Sn-Glycero-3-phosphocholine [extracellular space] <=> Sn-Glycero-3-phosphocholine [periplasm]
   Genes: WP_040184836.1

58. Glycero-3-phosphoethanolamine transport via diffusion (extracellular to periplasm)
   Sn-Glycero-3-phosphoethanolamine [extracellular space] <=> Sn-Glycero-3-phosphoethanolamine [periplasm]
   Genes: WP_040184836.1

59. Glycerophoglycerol transport via diffusion (extracellular to periplasm)
   Glycerophosphoglycerol [extracellular space] <=> Glycerophosphoglycerol [periplasm]
   Genes: WP_040184836.1

60. Glycero-3-phospho-1-inositol transport via diffusion (extracellular to periplasm)
   Sn-Glycero-3-phospho-1-inositol [extracellular space] <=> Sn-Glycero-3-phospho-1-inositol [periplasm]
   Genes: WP_040184836.1

61. Glycerophosphserine transport via diffusion (extracellular to periplasm)
   Glycerophosphoserine [extracellular space] <=> Glycerophosphoserine [periplasm]
   Genes: WP_040184836.1

62. Beta D-galactose transport via diffusion (extracellular to periplasm)
   Beta D-Galactose [extracellular space] <=> Beta D-Galactose [periplasm]
   Genes: WP_040184836.1

63. D-galactonate transport via diffusion (extracellular to periplasm)
   D-Galactonate [extracellular space] <=> D-Galactonate [periplasm]
   Genes: WP_040184836.1

64. D-galactose transport via diffusion (extracellular to periplasm)
   D-Galactose [extracellular space] <=> D-Galactose [periplasm]
   Genes: WP_040184836.1

65. D-galacturonate transport via diffusion (extracellular to periplasm)
   D-Galacturonate [extracellular space] <=> D-Galacturonate [periplasm]
   Genes: WP_040183700.1 or WP_040184836.1 or WP_040186607.1

66. D-gluconate transport via diffusion (extracellular to periplasm)
   D-Gluconate [extracellular space] <=> D-Gluconate [periplasm]
   Genes: WP_040184836.1

67. Glucose transport via diffusion (extracellular to periplasm)
   D-Glucose [extracellular space] <=> D-Glucose [periplasm]
   Genes: WP_040184836.1

68. D-glucuronat transport via diffusion (extracellular to periplasm)
   D-Glucuronate [extracellular space] <=> D-Glucuronate [periplasm]
   Genes: WP_040183700.1 or WP_040184836.1 or WP_040186607.1

69. L-glutamine transport via diffusion (extracellular to periplasm)
   L-Glutamine [extracellular space] <=> L-Glutamine [periplasm]
   Genes: WP_040184836.1

70. L-glutamate transport via diffusion (extracellular to periplasm)
   L-Glutamate [extracellular space] <=> L-Glutamate [periplasm]
   Genes: WP_040184836.1

71. Glycine betaine transport via diffusion (extracellular to periplasm)
   Glycine betaine [extracellular space] <=> Glycine betaine [periplasm]
   Genes: WP_040184836.1

72. Glycerol-2-phosphate transport via diffusion (extracellular to periplasm)
   Glycerol 2-phosphate [extracellular space] <=> Glycerol 2-phosphate [periplasm]
   Genes: WP_040184836.1

73. Glycerol-3-phosphate transport via diffusion (extracellular to periplasm)
   Glycerol 3-phosphate [extracellular space] <=> Glycerol 3-phosphate [periplasm]
   Genes: WP_040184836.1

74. Glycolate transport via diffusion (extracellular to periplasm)
   Glycolate [extracellular space] <=> Glycolate [periplasm]
   Genes: WP_040184836.1

75. Glycerol transport via diffusion (extracellular to periplasm)
   Glycerol [extracellular space] <=> Glycerol [periplasm]
   Genes: WP_040183700.1 or WP_040184836.1 or WP_040186607.1

76. Glycine transport via diffusion (extracellular to periplasm)
   Glycine [extracellular space] <=> Glycine [periplasm]
   Genes: WP_040184836.1

77. Glutathione transport via diffusion (extracellular to periplasm)
   Reduced glutathione [extracellular space] <=> Reduced glutathione [periplasm]
   Genes: WP_040184836.1

78. Hydrogen peroxide transport via diffusion (external)
   Hydrogen peroxide [extracellular space] <=> Hydrogen peroxide [periplasm]
   Genes: WP_040184836.1

79. H2O transport via diffusion (extracellular to periplasm)
   H2O [extracellular space] <=> H2O [periplasm]
   Genes: WP_040183700.1 or WP_040184836.1 or WP_040186607.1 or WP_040187150.1 (can also be spontaneous)

80. H2s transport via diffusion (extracellular to periplasm)
   Hydrogen sulfide [extracellular space] <=> Hydrogen sulfide [periplasm]
   Genes: WP_040184836.1

81. Hydrogen transport via diffusion (extracellular to periplasm)
   H2 [extracellular space] <=> H2 [periplasm]
   Genes: WP_040183700.1 or WP_040184836.1 or WP_040186607.1

82. L-histidine transport via diffusion (extracellular to periplasm)
   L-Histidine [extracellular space] <=> L-Histidine [periplasm]
   Genes: WP_040184836.1

83. L-homoserine transport via diffusion (extracellular to periplasm)
   L-Homoserine [extracellular space] <=> L-Homoserine [periplasm]
   Genes: WP_040184836.1

84. Proton transport via diffusion (extracellular to periplasm)
   H+ [extracellular space] <=> H+ [periplasm]
   Genes: WP_040183700.1 or WP_040184836.1 or WP_040186607.1

85. Hexanoate transport via diffusion (extracellular to periplasm)
   Hexanoate (n-C6:0) [extracellular space] <=> Hexanoate (n-C6:0) [periplasm]
   Genes: WP_040184836.1

86. Hypoxanthine transport via diffusion (extracellular to periplasm)
   Hypoxanthine [extracellular space] <=> Hypoxanthine [periplasm]
   Genes: WP_040183700.1 or WP_040184836.1 or WP_040186607.1

87. L-isoleucine transport via diffusion (extracellular to periplasm)
   L-Isoleucine [extracellular space] <=> L-Isoleucine [periplasm]
   Genes: WP_040183700.1 or WP_040184836.1 or WP_040186607.1

88. Indole transport via diffusion (extracellular to periplasm)
   Indole [extracellular space] <=> Indole [periplasm]
   Genes: WP_040184836.1

89. Inositol transport via diffusion (extracellular to periplasm)
   Myo-Inositol [extracellular space] <=> Myo-Inositol [periplasm]
   Genes: WP_040184836.1

90. Potassium transport via diffusion (extracellular to periplasm)
   Potassium [extracellular space] <=> Potassium [periplasm]
   Genes: WP_040183700.1 or WP_040184836.1 or WP_040186607.1

91. L-alanyl-L-glutamate transport via diffusion (extracellular to periplasm)
   L-alanine-L-glutamate [extracellular space] <=> L-alanine-L-glutamate [periplasm]
   Genes: WP_040184836.1

92. Lactose transport via diffusion (extracellular to periplasm)
   Lactose [extracellular space] <=> Lactose [periplasm]
   Genes: WP_040184836.1

93. L-leucine transport via diffusion (extracellular to periplasm)
   L-Leucine [extracellular space] <=> L-Leucine [periplasm]
   Genes: WP_040183700.1 or WP_040184836.1 or WP_040186607.1

94. L-lactate transport via diffusion (extracellular to periplasm)
   L-Lactate [extracellular space] <=> L-Lactate [periplasm]
   Genes: WP_040184836.1

95. L-lysine transport via diffusion (extracellular to periplasm)
   L-Lysine [extracellular space] <=> L-Lysine [periplasm]
   Genes: WP_040183700.1 or WP_040184836.1 or WP_040186607.1

96. D-Malate transport via diffusion (extracellular to periplasm)
   D-Malate [extracellular space] <=> D-Malate [periplasm]
   Genes: WP_040184836.1

97. Malate transport via diffusion (extracellular to periplasm)
   L-Malate [extracellular space] <=> L-Malate [periplasm]
   Genes: WP_040184836.1

98. Melibiose transport via diffusion (extracellular to periplasm)
   Melibiose [extracellular space] <=> Melibiose [periplasm]
   Genes: WP_040184836.1

99. Methanol transport via diffusion (extracellular to periplasm)
   Methanol [extracellular space] <=> Methanol [periplasm]
   Genes: WP_040183700.1 or WP_040184836.1 or WP_040186607.1

100. L-methionine transport via diffusion (extracellular to periplasm)
   L-Methionine [extracellular space] <=> L-Methionine [periplasm]
   Genes: WP_040184836.1

101. Magnesium (Mg+2) transport via diffusion (extracellular to periplasm)
   Magnesium [extracellular space] <=> Magnesium [periplasm]
   Genes: WP_040183700.1 or WP_040184836.1 or WP_040186607.1

102. Minocycline transport via diffusion (extracellular to periplasm)
   Minocycline [extracellular space] <=> Minocycline [periplasm]
   Genes: WP_040184836.1

103. Manganese (Mn+2) transport via diffusion (extracellular to periplasm)
   Mn2+ [extracellular space] <=> Mn2+ [periplasm]
   Genes: WP_040183700.1 or WP_040184836.1 or WP_040186607.1

104. Molybdate transport via diffusion (extracellular to periplasm)
   Molybdate [extracellular space] <=> Molybdate [periplasm]
   Genes: WP_040183700.1 or WP_040184836.1 or WP_040186607.1

105. Nitrious oxide transport via diffusion (extracellular to periplasm)
   Nitrous oxide [extracellular space] <=> Nitrous oxide [periplasm]
   Genes: WP_040184836.1

106. Nicotinic acid transport via diffusion (extracellular to periplasm)
   Nicotinate [extracellular space] <=> Nicotinate [periplasm]
   Genes: WP_040184836.1

107. Sodium transport via diffusion (extracellular to periplasm)
   Sodium [extracellular space] <=> Sodium [periplasm]
   Genes: WP_040183700.1 or WP_040184836.1 or WP_040186607.1

108. Ammonia transport via diffusion (extracellular to periplasm)
   Ammonium [extracellular space] <=> Ammonium [periplasm]
   Genes: WP_040183700.1 or WP_040184836.1 or WP_040186607.1 (can also be spontaneous)

109. Nickel transport via diffusion (extracellular to periplasm)
   Nickel [extracellular space] <=> Nickel [periplasm]
   Genes: WP_040183700.1 or WP_040184836.1 or WP_040186607.1

110. NMN transport via diffusion (extracellular to periplasm)
   NMN [extracellular space] <=> NMN [periplasm]
   Genes: WP_040184836.1

111. Nitrite transport via diffusion (extracellular to periplasm)
   Nitrite [extracellular space] <=> Nitrite [periplasm]
   Genes: WP_040183700.1 or WP_040184836.1 or WP_040186607.1

112. Nitrate transport via diffusion (extracellular to periplasm)
   Nitrate [extracellular space] <=> Nitrate [periplasm]
   Genes: WP_040183700.1 or WP_040184836.1 or WP_040186607.1

113. Nitric oxide transport via diffusion (extracellular to periplasm)
   Nitric oxide [extracellular space] <=> Nitric oxide [periplasm]
   Genes: WP_040184836.1

114. Oxygen transport via diffusion (extracellular to periplasm)
   O2 [extracellular space] <=> O2 [periplasm]
   Genes: WP_040184836.1

115. Octanoate transport via diffusion (extracellular to periplasm)
   Octanoate (n-C8:0) [extracellular space] <=> Octanoate (n-C8:0) [periplasm]
   Genes: WP_040184836.1

116. Ornithine transport via diffusion (extracellular to periplasm)
   Ornithine [extracellular space] <=> Ornithine [periplasm]
   Genes: WP_040184836.1

117. Phenethylacetaldehyde transport via diffusion (extracellular to periplasm)
   Phenylacetaldehyde [extracellular space] <=> Phenylacetaldehyde [periplasm]
   Genes: WP_040184836.1

118. Phenethylamine transport via diffusion (extracellular to periplasm)
   Phenethylamine [extracellular space] <=> Phenethylamine [periplasm]
   Genes: WP_040184836.1

119. Phosphate transport via diffusion (extracellular to periplasm)
   Phosphate [extracellular space] <=> Phosphate [periplasm]
   Genes: WP_040183700.1 or WP_040184836.1 or WP_040186607.1

120. Propanal transport via diffusion (extracellular to periplasm)
   Propanal [extracellular space] <=> Propanal [periplasm]
   Genes: WP_040184836.1

121. Propionate transport via diffusion
   Propionate (n-C3:0) [extracellular space] <=> Propionate (n-C3:0) [periplasm]
   Genes: WP_040183700.1 or WP_040184836.1 or WP_040186607.1

122. Phosphonate transport via diffusion (extracellular to periplasm)
   Phosphonate [extracellular space] <=> Phosphonate [periplasm]
   Genes: WP_040184836.1

123. L-Prolinylglycine transport via diffusion (extracellular to periplasm)
   L-Prolinylglycine [extracellular space] <=> L-Prolinylglycine [periplasm]
   Genes: WP_040184836.1

124. L-proline transport via diffusion (extracellular to periplasm)
   L-Proline [extracellular space] <=> L-Proline [periplasm]
   Genes: WP_040184836.1

125. Putrescine transport via diffusion (extracellular to periplasm)
   Putrescine [extracellular space] <=> Putrescine [periplasm]
   Genes: WP_040184836.1

126. Pyruvate transport via diffusion (extracellular to periplasm)
   Pyruvate [extracellular space] <=> Pyruvate [periplasm]
   Genes: WP_040183700.1 or WP_040184836.1 or WP_040186607.1

127. Quinate transport via diffusion (extracellular to periplasm)
   Quinate [extracellular space] <=> Quinate [periplasm]
   Genes: WP_040184836.1

128. Raffinose transport transport via diffusion extracellular to periplasm
   Raffinose [extracellular space] <=> Raffinose [periplasm]
   Genes: WP_040184836.1 or WP_052448656.1

129. Ribose transport via diffusion (extracellular to periplasm)
   D-Ribose [extracellular space] <=> D-Ribose [periplasm]
   Genes: WP_040184836.1

130. L-serine transport via diffusion (extracellular to periplasm)
   L-Serine [extracellular space] <=> L-Serine [periplasm]
   Genes: WP_040184836.1

131. Sulfite transport via diffusion (extracellular to periplasm)
   Sulfite [extracellular space] <=> Sulfite [periplasm]
   Genes: WP_040183700.1 or WP_040184836.1 or WP_040186607.1

132. Sulfate transport via diffusion (extracellular to periplasm)
   Sulfate [extracellular space] <=> Sulfate [periplasm]
   Genes: WP_040183700.1 or WP_040184836.1 or WP_040186607.1

133. Spermidine transport via diffusion (extracellular to periplasm)
   Spermidine [extracellular space] <=> Spermidine [periplasm]
   Genes: WP_040184836.1

134. Succinate transport via diffusion (extracellular to periplasm)
   Succinate [extracellular space] <=> Succinate [periplasm]
   Genes: WP_040184836.1

135. Sucrose transport transport via diffusion (extracellular to periplasm)
   Sucrose [extracellular space] <=> Sucrose [periplasm]
   Genes: WP_040184569.1 or WP_040184836.1

136. Sucrose transport via permease
   Sucrose [periplasm] => Sucrose [cytosol]

137. D-tartrate transport via diffusion (extracellular to periplasm)
   D-tartrate [extracellular space] <=> D-tartrate [periplasm]
   Genes: WP_040184836.1

138. Taurine transport via diffusion (extracellular to periplasm)
   Taurine [extracellular space] <=> Taurine [periplasm]
   Genes: WP_040183700.1 or WP_040184836.1 or WP_040186607.1

139. Tetrathionate transport via diffusion extracellular to periplasm
   Tetrathionate [extracellular space] <=> Tetrathionate [periplasm]
   Genes: WP_040184836.1

140. Thymidine transport via diffusion (extracellular to periplasm)
   Thymidine [extracellular space] <=> Thymidine [periplasm]
   Genes: WP_040184836.1

141. Thiamine transport via diffusion (extracellular to periplasm)
   Thiamin [extracellular space] <=> Thiamin [periplasm]
   Genes: WP_040184836.1

142. L-threonine transport via diffusion (extracellular to periplasm)
   L-Threonine [extracellular space] <=> L-Threonine [periplasm]
   Genes: WP_040184836.1

143. Trimethylamine N-oxide transport via diffusion (extracellular to periplasm)
   Trimethylamine N-oxide [extracellular space] <=> Trimethylamine N-oxide [periplasm]
   Genes: WP_040184836.1

144. Trimethylamine transport via diffusion (extracellular to periplasm)
   Trimethylamine [extracellular space] <=> Trimethylamine [periplasm]
   Genes: WP_040184836.1

145. Trehalose transport via diffusion (extracellular to periplasm)
   Trehalose [extracellular space] <=> Trehalose [periplasm]
   Genes: WP_040184836.1

146. Thiosulfate transport via diffusion (extracellular to periplasm)
   Thiosulfate [extracellular space] <=> Thiosulfate [periplasm]
   Genes: WP_040183700.1 or WP_040184836.1 or WP_040186607.1

147. Tetracycline transport via diffusion (extracellular to periplasm)
   Tetracycline [extracellular space] <=> Tetracycline [periplasm]
   Genes: WP_040184836.1

148. Phopho-L-tyrosine transport via diffusion (extracellular to periplasm)
   Phosphotyrosine [extracellular space] <=> Phosphotyrosine [periplasm]
   Genes: WP_040184836.1

149. L-tyrosine transport via diffusion (extracellular to periplasm)
   L-Tyrosine [extracellular space] <=> L-Tyrosine [periplasm]
   Genes: WP_040184836.1

150. Urea transport via diffusion (extracellular to periplasm)
   Urea [extracellular space] <=> Urea [periplasm]
   Genes: WP_040184836.1

151. L-valine transport via diffusion (extracellular to periplasm)
   L-Valine [extracellular space] <=> L-Valine [periplasm]
   Genes: WP_040183700.1 or WP_040184836.1 or WP_040186607.1

152. Xanthine transport via diffusion (extracellular to periplasm)
   Xanthine [extracellular space] <=> Xanthine [periplasm]
   Genes: WP_040184836.1

153. Xanthosine transport via diffusion (extracellular to periplasm)
   Xanthosine [extracellular space] <=> Xanthosine [periplasm]
   Genes: WP_040184836.1

154. D-xylose transport via diffusion (extracellular to periplasm)
   D-Xylose [extracellular space] <=> D-Xylose [periplasm]
   Genes: WP_040184836.1

155. Zinc (Zn+2) transport via diffusion (extracellular to periplasm)
   Zinc [extracellular space] <=> Zinc [periplasm]
   Genes: WP_040183700.1 or WP_040184836.1 or WP_040186607.1

Subsystem: Transport, Outer Membrane Porin